# Vitamin B6 metabolism - Sander vitreus (walleye)
KEGG pathway svit00750
Organism: Sander vitreus (walleye) (Eukaryotes > Animals > Fishes > other Teleostei)
Projected from a reference pathway through KEGG orthologs, so not all of it need apply to this organism.
Only part of this genome's gene assignments is listed here.
Class: Metabolism > Metabolism of cofactors and vitamins

[Reactions]
2-Oxo-3-hydroxy-4-phosphobutanoate <=> O-Phospho-4-hydroxy-L-threonine. O-Phospho-4-hydroxy-L-threonine + 2-Oxoglutarate <=> 2-Oxo-3-hydroxy-4-phosphobutanoate + L-Glutamate (R05085, EC 2.6.1.52). Catalysed by phosphoserine aminotransferase: psat1 (144518488).
Pyridoxine phosphate => Pyridoxal phosphate. Pyridoxine phosphate + Oxygen <=> Hydrogen peroxide + Pyridoxal phosphate (R00278, EC 1.4.3.5). Catalysed by pyridoxamine 5'-phosphate oxidase: pnpo (144536206).
Pyridoxal phosphate => Pyridoxal. Pyridoxal phosphate + H2O <=> Pyridoxal + Orthophosphate (R00173, EC 3.1.3.74). Catalysed by pyridoxal phosphatase: pdxp (144518400).
Pyridoxal => 4-Pyridoxate. Pyridoxal + Oxygen + H2O <=> 4-Pyridoxate + Hydrogen peroxide (R01709, EC 1.2.3.1). Catalysed by aldehyde oxidase: aox6 (144512898).
Pyridoxine <=> Pyridoxal. Pyridoxine + Oxygen <=> Pyridoxal + Hydrogen peroxide (R01711, EC 1.4.3.5). Catalysed by pyridoxamine 5'-phosphate oxidase: pnpo.
Pyridoxine phosphate => Pyridoxine. Pyridoxine + Orthophosphate <=> Pyridoxine phosphate + H2O (R01911, EC 3.1.3.74). Catalysed by pyridoxal phosphatase: pdxp.
Pyridoxamine phosphate => Pyridoxal phosphate. Pyridoxamine phosphate + H2O + Oxygen <=> Pyridoxal phosphate + Ammonia + Hydrogen peroxide (R00277, EC 1.4.3.5). Catalysed by pyridoxamine 5'-phosphate oxidase: pnpo.
Pyridoxamine <=> Pyridoxal. Pyridoxamine + H2O + Oxygen <=> Pyridoxal + Ammonia + Hydrogen peroxide (R01710, EC 1.4.3.5). Catalysed by pyridoxamine 5'-phosphate oxidase: pnpo.
Pyridoxamine phosphate => Pyridoxamine. Pyridoxamine + Orthophosphate <=> Pyridoxamine phosphate + H2O (R02494, EC 3.1.3.74). Catalysed by pyridoxal phosphatase: pdxp.
